# Phenylalanine metabolism - Altererythrobacter arenosus
KEGG pathway altc00360
Organism: Altererythrobacter arenosus (Prokaryotes > Bacteria > Alphaproteobacteria > Altererythrobacter)
Derived from the reference map by orthology, which does not show that the pathway is active here.
Only part of this genome's gene assignments is listed here.
Class: Metabolism > Amino acid metabolism

[Reactions]
* Phenylpyruvate <=> L-Phenylalanine. L-Phenylalanine + 2-Oxoglutarate <=> Phenylpyruvate + L-Glutamate (R00694, EC 2.6.1.9). Catalysed by histidinol-phosphate aminotransferase: hisC (P7228_04450).
* L-Phenylalanine => 2-Phenylacetamide. L-Phenylalanine + Oxygen <=> 2-Phenylacetamide + CO2 (R00698, EC 1.11.1.21). Catalysed by catalase-peroxidase: katG (P7228_08520).
* L-Phenylalanine => Phenethylamine. L-Phenylalanine <=> Phenethylamine + CO2 (R00699, EC 4.1.1.28). Catalysed by aromatic-L-amino-acid/L-tryptophan decarboxylase: P7228_06890.
* L-Phenylalanine => L-Tyrosine. Tetrahydrobiopterin + L-Phenylalanine + Oxygen <=> Dihydrobiopterin + L-Tyrosine + H2O (R01795, EC 1.14.16.1). Catalysed by phenylalanine-4-hydroxylase: phhA (P7228_05235).
